Organism: Brassica oleracea
Source: PlantRegMap (part 3 of 8)

Genes with the motif in their promoter, continued:
LOC106332851, LOC106303880, LOC106336269, LOC106296103, LOC106317620, LOC106297355, LOC106316925, LOC106331667, LOC106312451, LOC106309736, LOC106296674, LOC106295179, LOC106333653, LOC106298297, LOC106339962, LOC106299346, LOC106339523, LOC106333493, LOC106319043, LOC106343036, LOC106300860, LOC106345124, LOC106314806, LOC106314375, LOC106313567,
LOC106306555, LOC106295128, LOC106318396, LOC106311594, LOC106300633, LOC106308647, LOC106294115, LOC106312211, LOC106334999, LOC106296802, LOC106302173, LOC106333666, LOC106315804, LOC106292660, LOC106326948, LOC106325624, LOC106341607, LOC106293019, LOC106342212, LOC106331929, LOC106312194, LOC106310885, LOC106325142, LOC106305055, LOC106318052,
LOC106330744, LOC106313142, LOC106341748, LOC106315361, LOC106312935, LOC106341142, LOC106337650, LOC106321634, LOC106334695, LOC106329951, LOC106310177, LOC106318621, LOC106293845, LOC106331918, LOC106343766, LOC106321601, LOC106337339, LOC106306780, LOC106324639, LOC106293290, LOC106318169, LOC106317836, LOC106301367, LOC106343413, LOC106342761,
LOC106340164, LOC106338044, LOC106334302, LOC106315462, LOC106296323, LOC106308191, LOC106334734, LOC106322441, LOC106340043, LOC106295329, LOC106303612, LOC106344164, LOC106316396, LOC106326540, LOC106334859, LOC106315071, LOC106309460, LOC106327389, LOC106324194, LOC106336841, LOC106337604, LOC106337229, LOC106309655, LOC106307411, LOC106336493,
LOC106315860, LOC106342652, LOC106313574, LOC106321018, LOC106326130, LOC106299412, LOC106298336, LOC106332791, LOC106324673, LOC106338625, LOC106318091, LOC106332577, LOC106324647, LOC106311280, LOC106333839, LOC106299431, LOC106329153, LOC106343601, LOC106318195, LOC106305517, LOC106311383, LOC106301841, LOC106326002, LOC106309166, LOC106334902,
LOC106328264, LOC106326363, LOC106318445, LOC106341950, LOC106344385, LOC106323692, LOC106314327, LOC106309714, LOC106341169, LOC106342960, LOC106304077, LOC106321398, LOC106331639, LOC106333064, LOC106324264, LOC106343580, LOC106295985, LOC106307765, LOC106294464, LOC106344069, LOC106323298, LOC106335016, LOC106337021, LOC106329299, LOC106332965,
LOC106310632, LOC106318410, LOC106337835, LOC106341974, LOC106298984, LOC106342760, LOC106317606, LOC106342073, LOC106318383, LOC106333349, LOC106327421, LOC106342365, LOC106321563, LOC106302033, LOC106315778, LOC106317715, LOC106320119, LOC106292676, LOC106305266, LOC106293370, LOC106324934, LOC106313303, LOC106343249, LOC106320784, LOC106298626,
LOC106296098, LOC106325777, LOC106305991, LOC106325297, LOC106329194, LOC106328959, LOC106337692, LOC106300659, LOC106327750, LOC106297995, LOC106310093, LOC106323362, LOC106329329, LOC106339167, LOC106342356, LOC106318426, LOC106333366, LOC106309185, LOC106296972, LOC106339608, LOC106295125, LOC106298430, LOC106305580, LOC106335362, LOC106327705,
LOC106327874, LOC106296236, LOC106295669, LOC106294976, LOC106328841, LOC106341265, LOC106336862, LOC106325792, LOC106308215, LOC106296529, LOC106323179, LOC106328988, LOC106339776, LOC106334174, LOC106334910, LOC106326034, LOC106340930, LOC106297614, TRNAV-AAC, LOC106293524, LOC106294625, LOC106330585, LOC106327503, LOC106307068, LOC106323894,
LOC106334759, LOC106343940, LOC106311325, LOC106315096, LOC106296120, LOC106320286, LOC106325182, LOC106305666, LOC106319097, LOC106296006, LOC106310335, LOC106295651, LOC106300616, LOC106343855, LOC106292776, LOC106335907, LOC106335467, LOC106328570, LOC106318197, LOC106337874, LOC106297638, LOC106313864, LOC106324748, LOC106344875, LOC106317839,
LOC106331792, LOC106318769, LOC106325021, LOC106305256, LOC106339728, LOC106308548, LOC106298356, LOC106300211, LOC106303890, LOC106299330, LOC106316054, LOC106323444, LOC106306307, LOC106313722, LOC106318409, LOC106292472, LOC106315312, LOC106298289, LOC106333748, LOC106320385, LOC106318884, LOC106311950, LOC106331129, LOC106308869, LOC106314651,
LOC106297367, LOC106307036, LOC106338670, LOC106344232, LOC106322815, LOC106334332, LOC106296099, LOC106341262, LOC106306968, LOC106317340, LOC106307299, LOC106327170, LOC106327048, LOC106323456, LOC106301416, LOC106338206, LOC106304166, LOC106292771, LOC106315367, LOC106306648, LOC106302080, LOC106343497, LOC106304120, LOC106316254, LOC106303567,
LOC106314178, LOC106318173, LOC106313423, LOC106305340, LOC106319453, LOC106344019, LOC106306670, LOC106316588, LOC106314154, LOC106341625, LOC106292978, LOC106294855, LOC106305327, LOC106335705, LOC106322905, LOC106335763, LOC106336517, LOC106310236, LOC106328026, LOC106318280, LOC106301096, LOC106306782, LOC106340200, LOC106295501, LOC106300741,
LOC106330885, LOC106306591, LOC106321283, LOC106332126, LOC106317903, LOC106318888, LOC106343029, LOC106330014, LOC106300327, LOC106323561, LOC106293368, LOC106297613, LOC106332461, LOC106306630, LOC106311986, LOC106295229, LOC106310450, LOC106332434, LOC106320211, LOC106305163, LOC106296613, LOC106295239, LOC106319390, LOC106309365, LOC106318882,
LOC106305957, LOC106305087, LOC106303527, LOC106328684, LOC106338957, LOC106314328, LOC106313312, LOC106316472, LOC106326299, LOC106333133, LOC106316937, LOC106293859, LOC106292636, LOC106292946, LOC106299356, LOC106317280, LOC106326148, LOC106328436, LOC106295984, LOC106333081, LOC106327276, LOC106341168, LOC106336512, LOC106305833, LOC106310033,
LOC106338795, LOC106326044, LOC106293900, LOC106340099, LOC106295177, LOC106292664, LOC106304380, LOC106303510, LOC106307038, LOC106300218, LOC106330351, LOC106292672, LOC106299267, LOC106342329, LOC106321937, LOC106334865, LOC106338927, LOC106296073, LOC106317317, LOC106303017, LOC106310648, LOC106328771, LOC106342530, LOC106298742, LOC106320333,
LOC106330393, LOC106341398, LOC106305112, LOC106300835, LOC106307593, LOC106294372, LOC106342657, LOC106310408, LOC106332561, LOC106334525, LOC106320104, LOC106331459, LOC106327189, LOC106336074, LOC106318183, LOC106312574, LOC106306028, LOC106321258, LOC106319507, LOC106304650, LOC106294965, LOC106307693, LOC106308612, LOC106323464, LOC106323370,
LOC106331600, LOC106337362, LOC106296116, LOC106298206, LOC106295513, LOC106304727, LOC106341907, LOC106331519, LOC106295457, LOC106300686, LOC106322605, LOC106333639, LOC106328170, LOC106299260, LOC106340078, LOC106315187, LOC106314016, LOC106326240, LOC106296043, LOC106340778, LOC106342961, LOC106329986, LOC106308110, LOC106306849, LOC106318294,
trnE, LOC106334630, LOC106323238, LOC106296174, LOC106298156, LOC106337696, LOC106323268, LOC106304289, LOC106316333, LOC106336838, LOC106334124, LOC106296741, LOC106317385, LOC106343995, LOC106301884, LOC106332324, LOC106330481, LOC106327222, LOC106316433, LOC106314487, LOC106307698, LOC106304667, LOC106327323, LOC106309176, LOC106332370,
LOC106323242, LOC106304889, LOC106305958, LOC106317237, LOC106308150, LOC106306690, LOC106334202, LOC106316256, LOC106298934, LOC106295926, LOC106314368, LOC106315279, LOC106309807, LOC106296641, LOC106326803, LOC106334275, LOC106314221, LOC106310788, LOC106340039, LOC106311581, LOC106340934, LOC106319369, LOC106300281, LOC106340799, LOC106337009,
LOC106340788, LOC106308605, LOC106326476, LOC106301202, LOC106339801, LOC106310776, LOC106339322, LOC106315755, LOC106337718, LOC106327287, LOC106299049, LOC106295115, LOC106328924, LOC106312394, LOC106292899, LOC106295324, LOC106332352, LOC106318448, LOC106320288, LOC106341074, LOC106336719, LOC106312630, LOC106305144, LOC106321940, LOC106342277,
LOC106317123, LOC106294447, LOC106320546, LOC106343782, LOC106293613, LOC106327963, LOC106343627, LOC106331923, LOC106314657, LOC106297531, LOC106310541, LOC106313038, TRNAD-GUC, LOC106336919, LOC106334234, LOC106294806, LOC106294236, LOC106318815, LOC106308337, LOC106295715, LOC106327887, LOC106303038, LOC106342812, LOC106325543, LOC106314740,
LOC106341415, LOC106299154, LOC106317805, LOC106333018, LOC106296607, LOC106292555, LOC106323467, LOC106333890, LOC106294489, LOC106306290, LOC106323007, LOC106311502, LOC106321130, LOC106298844, LOC106325912, LOC106344088, LOC106327714, LOC106342348, LOC106335381, LOC106334166, LOC106311292, LOC106328388, LOC106316315, LOC106344083, LOC106333153,
LOC106308821, LOC106315612, LOC106305181, LOC106303117, LOC106336345, LOC106301122, LOC106339156, LOC106300606, LOC106307391, LOC106317092, LOC106296485, LOC106336298, LOC106312034, LOC106326634, LOC106318683, LOC106342284, LOC106343724, LOC106337767, LOC106315632, LOC106342998, LOC106306568, LOC106315885, LOC106310693, LOC106312120, LOC106343271,
LOC106316619, LOC106338938, LOC106325678, LOC106316526, LOC106327102, LOC106311447, LOC106308608, LOC106297038, LOC106318689, LOC106307056, LOC106336491, LOC106301102, LOC106332783, LOC106312258, LOC106293689, LOC106336125, LOC106313255, LOC106317921, LOC106305732, LOC106338813, LOC106296215, LOC106341553, LOC106300658, LOC106300977, LOC106337048,
LOC106295348, LOC106316157, LOC106319063, LOC106330390, LOC106301626, LOC106324679, LOC106296392, LOC106339864, LOC106307655, LOC106317865, LOC106323681, LOC106335528, LOC106312691, LOC106295908, LOC106326021, LOC106320587, LOC106306044, LOC106308964, LOC106330773, LOC106327935, LOC106331389, LOC106298994, LOC106331311, LOC106336757, LOC106319745,
LOC106336974, LOC106312983, LOC106340355, LOC106302715, LOC106309597, LOC106336943, LOC106304360, LOC106318579, LOC106327491, LOC106304317, LOC106330752, LOC106335176, LOC106304984, LOC106325033, LOC106342662, LOC106344821, LOC106325351, LOC106305342, LOC106326020, LOC106305712, LOC106342203, LOC106307706, LOC106306007, LOC106336481, LOC106337812,
LOC106307585, LOC106306644, LOC106308889, LOC106293143, LOC106333156, LOC106340483, LOC106320523, LOC106294256, LOC106307616, LOC106297155, LOC106298965, LOC106335569, LOC106338271, LOC106295263, LOC106340617, LOC106329342, LOC106318314, LOC106318589, LOC106319071, LOC106315401, LOC106308423, LOC106318163, LOC106305109, LOC106304783, LOC106299374,
LOC106314080, LOC106315307, LOC106307463, LOC106308660, LOC106307100, LOC106329371, LOC106315080, LOC106343316, LOC106340963, LOC106324189, LOC106294297, LOC106325320, LOC106311081, LOC106308069, LOC106310489, LOC106295307, LOC106315563, LOC106336843, LOC106294326, LOC106339227, LOC106303964, LOC106328331, LOC106300387, LOC106337128, LOC106295730,
LOC106306911, LOC106335803, LOC106296079, LOC106335019, LOC106308808, LOC106304239, LOC106300263, LOC106301397, LOC106312513, LOC106298155, LOC106332985, LOC106311337, LOC106320034, LOC106304301, LOC106298538, LOC106318392, LOC106306223, LOC106329714, LOC106305829, LOC106299521, LOC106333668, LOC106327804, LOC106308251, LOC106330951, LOC106307547,
LOC106323904, LOC106313592, LOC106342717, LOC106328056, LOC106307235, LOC106306496, LOC106329011, LOC106344160, LOC106340976, LOC106308056, LOC106336736, LOC106300074, LOC106297591, LOC106307407, LOC106311692, LOC106295785, LOC106308677, LOC106306785, LOC106319794, LOC106333597, LOC106339970, LOC106341857, LOC106340402, LOC106298572, LOC106313910,
LOC106318339, LOC106306998, LOC106325313, LOC106321047, LOC106295343, LOC106304709, LOC106331927, LOC106313493, LOC106300887, LOC106328794, LOC106309507, LOC106305091, LOC106332031, LOC106344796, LOC106313256, LOC106322793, LOC106298502, LOC106293172, LOC106328289, LOC106294325, LOC106312548, LOC106335851, LOC106339412, LOC106318404, LOC106298404,
LOC106307275, LOC106335623, LOC106312836, LOC106294279, LOC106293994, LOC106299774, LOC106340682, LOC106337568, LOC106340155, LOC106312903, LOC106306267, LOC106338455, LOC106318354, LOC106308655, LOC106334403, LOC106329922, LOC106293800, LOC106339754, LOC106312078, LOC106306260, LOC106299114, LOC106319772, LOC106309037, LOC106323688, LOC106329222,
LOC106300406, LOC106319088, LOC106328156, LOC106324773, LOC106329208, LOC106296397, LOC106294186, LOC106304175, LOC106317900, LOC106336320, LOC106301920, LOC106319572, LOC106297090, LOC106307548, LOC106302041, LOC106315952, LOC106306934, LOC106305629, LOC106304045, LOC106315732, LOC106298652, LOC106332778, LOC106305856, LOC106338580, TRNAT-AGU,
LOC106295028, LOC106340711, LOC106342570, LOC106328300, LOC106312751, LOC106317811, LOC106340568, LOC106341942, LOC106327115, LOC106320556, LOC106333558, LOC106322487, LOC106328882, LOC106295549, LOC106339438, LOC106294488, LOC106296539, LOC106301650, LOC106322948, LOC106312179, LOC106306193, LOC106301478, LOC106328391, LOC106304385, LOC106336885,
LOC106312822, LOC106317876, LOC106335212, LOC106315404, LOC106328601, LOC106305014, LOC106294092, LOC106301378, LOC106312135, LOC106328839, LOC106335758, LOC106296489, LOC106326014, LOC106344225, LOC106328024, LOC106298316, LOC106327247, LOC106319435, LOC106339361, LOC106335578, LOC106300994, LOC106324817, LOC106330337, LOC106300494, LOC106332740,
LOC106326879, LOC106295648, LOC106313054, LOC106303516, LOC106326555, LOC106336485, TRNAI-UAU, LOC106302077, LOC106293793, LOC106341965, LOC106322932, LOC106295685, LOC106321256, LOC106315772, LOC106339896, LOC106305952, LOC106307974, LOC106331950, LOC106295563, LOC106344770, LOC106322439, LOC106301534, LOC106313474, LOC106305250, LOC106294091,
LOC106300146, LOC106301849, LOC106297304, LOC106342734, LOC106317768, LOC106292844, LOC106310394, LOC106312624, LOC106326024, LOC106326671, LOC106302266, LOC106320148, LOC106337649, LOC106292886, LOC106334701, LOC106318913, LOC106303707, LOC106310635, LOC106306251, LOC106306904, LOC106293818, LOC106311574, LOC106325468, LOC106322685, LOC106328217,
LOC106343199, LOC106316004, LOC106330003, LOC106342841, LOC106308960, LOC106344163, LOC106329513, LOC106312480, LOC106316705, LOC106331271, LOC106345041, LOC106294926, LOC106333323, LOC106301016, LOC106301964, LOC106304557, LOC106324630, LOC106327210, LOC106329619, LOC106324540, LOC106303333, LOC106305786, LOC106336856, LOC106308158, LOC106312112,
LOC106292823, LOC106326604, LOC106292654, LOC106302152, LOC106334834, LOC106311062, LOC106307405, LOC106308880, LOC106343069, LOC106309537, LOC106300897, LOC106332630, LOC106328773, LOC106314849, LOC106329012, LOC106310716, LOC106299520, LOC106344036, LOC106331398, LOC106342590, LOC106344579, LOC106340741, LOC106305057, LOC106307287, LOC106335838,
LOC106308195, LOC106324133, LOC106305492, LOC106336183, LOC106322787, LOC106298269, LOC106327862, LOC106318011, LOC106318522, LOC106333334, LOC106341908, LOC106329209, LOC106309797, LOC106300225, LOC106335648, LOC106341617, LOC106317997, LOC106318869, LOC106341042, LOC106299099, LOC106311938, LOC106334325, LOC106335751, LOC106308651, LOC106305888,
LOC106341450, LOC106338709, LOC106329187, LOC106328458, LOC106330571, LOC106322699, LOC106325020, LOC106343535, LOC106340822, LOC106296970, LOC106343665, LOC106321252, LOC106322843, LOC106329135, LOC106343653, LOC106311800, LOC106337498, LOC106342333, LOC106312309, LOC106320101, LOC106319284, LOC106318034, LOC106313929, LOC106331896, LOC106337579,
LOC106305911, LOC106295040, LOC106309716, LOC106294962, LOC106294801, LOC106318863, LOC106305009, LOC106305624, LOC106318896, LOC106305401, LOC106319136, LOC106316654, LOC106313739, LOC106328163, LOC106295130, LOC106325574, LOC106305737, LOC106315663, LOC106332437, LOC106295717, LOC106298619, LOC106300958, LOC106311969, LOC106312977, LOC106332915,
LOC106302748, LOC106313093, LOC106311836, LOC106326700, LOC106318373, LOC106338645, LOC106332555, LOC106312905, LOC106309706, LOC106337285, LOC106307229, LOC106324525, LOC106304973, LOC106325046, LOC106328037, LOC106320409, LOC106298475, LOC106323423, LOC106310534, LOC106293015, LOC106340867, LOC106318920, LOC106323851, LOC106336684, LOC106332891,
LOC106296031, LOC106332454, LOC106310919, LOC106338396, LOC106316630, LOC106328717, LOC106315699, LOC106342974, LOC106342649, LOC106322564, LOC106334342, LOC106296049, LOC106324320, LOC106320125, LOC106305154, LOC106321953, LOC106295325, LOC106327607, LOC106311520, LOC106311924, LOC106292864, LOC106341538, LOC106296295, LOC106315974, LOC106339207,
LOC106325121, LOC106292606, LOC106292730, LOC106299952, LOC106309692, LOC106317890, LOC106324958, LOC106303984, LOC106299665, LOC106325410, LOC106298378, LOC106298952, LOC106316040, LOC106328111, LOC106343493, LOC106318317, LOC106300647, LOC106319279, LOC106330546, LOC106305197, LOC106341996, LOC106304482, LOC106293280, LOC106292799, LOC106333199,
LOC106341016, LOC106326915, LOC106311187, LOC106306765, LOC106299911, LOC106312654, LOC106325687, LOC106301476, LOC106324915, LOC106333708, LOC106335067, LOC106305254, LOC106324649, LOC106322556, LOC106313656, LOC106292801, LOC106333030, LOC106304401, LOC106316251, LOC106334340, LOC106342603, LOC106317991, LOC106306332, LOC106336169, LOC106331570,
LOC106310178, LOC106303913, LOC106295583, LOC106318718, LOC106306101, LOC106309912, LOC106314864, LOC106331340, LOC106311795, LOC106305428, LOC106333924, LOC106341521, LOC106317253, LOC106319760, LOC106311738, LOC106303396, LOC106343991, LOC106299985, LOC106344119, LOC106295920, LOC106323644, LOC106300924, LOC106337420, orf101c, LOC106313436,
LOC106327958, LOC106311170, LOC106326668, LOC106310018, LOC106303049, LOC106298244, LOC106329537, LOC106343015, LOC106307200, LOC106325905, LOC106321588, LOC106315137, LOC106326812, LOC106332342, LOC106327585, LOC106342271, LOC106321203, LOC106318925, LOC106336299, LOC106329788, LOC106307769, LOC106335025, LOC106311598, LOC106295106, LOC106333966,
LOC106339517, LOC106301796, LOC106294650, LOC106294167, LOC106333595, LOC106330590, LOC106337337, LOC106314423, LOC106299198, LOC106306430, LOC106304570, LOC106328793, LOC106334412, LOC106298230, LOC106311403, LOC106322663, LOC106334963, LOC106315629, LOC106300697, LOC106306495, LOC106342825, LOC106336633, LOC106335660, LOC106328102, LOC106307093,
LOC106304238, LOC106328720, LOC106306971, LOC106328112, LOC106296735, LOC106303666, LOC106304743, LOC106301411, LOC106319598, LOC106341270, LOC106310217, LOC106307472, LOC106324584, LOC106316146, LOC106341249, LOC106316703, LOC106334307, LOC106305019, LOC106294529, LOC106300427, LOC106317884, LOC106301833, LOC106306573, LOC106334821, LOC106334411,
LOC106313452, LOC106343764, LOC106309860, LOC106305872, LOC106333194, LOC106338584, LOC106307362, LOC106325593, LOC106294521, LOC106301361, LOC106301432, LOC106320814, LOC106297391, LOC106315935, LOC106332529, LOC106294811, LOC106295170, LOC106317925, LOC106332178, LOC106292675, LOC106331710, LOC106339804, LOC106336133, LOC106335972, LOC106324923,
LOC106294762, LOC106311070, LOC106317901, LOC106307014, LOC106307142, LOC106294743, LOC106320934, LOC106302611, LOC106295029, LOC106323225, LOC106297056, LOC106298546, LOC106316991, LOC106339485, LOC106296060, LOC106314390, LOC106339370, LOC106333226, LOC106327132, LOC106315521, LOC106325028, LOC106334321, LOC106333987, LOC106337203, LOC106328483,
LOC106336012, LOC106337989, LOC106307028, LOC106332831, LOC106329796, LOC106328903, LOC106337442, LOC106296654, LOC106332892, LOC106299489, LOC106312755, LOC106339712, LOC106312878, LOC106325235, LOC106342409, LOC106296276, LOC106298937, LOC106321060, LOC106315574, LOC106310492, LOC106326681, LOC106320631, LOC106313131, LOC106327036, LOC106315455,
LOC106319605, LOC106300466, LOC106338084, LOC106314307, LOC106318164, LOC106293180, LOC106338911, LOC106300989, LOC106313451, LOC106311859, LOC106330777, LOC106338480, LOC106296204, LOC106315577, LOC106342644, LOC106310583, LOC106297250, LOC106328571, LOC106335504, LOC106328325, LOC106295113, LOC106293207, LOC106297154, LOC106327130, LOC106293312,
LOC106293373, LOC106324891, LOC106292544, LOC106330051, LOC106328806, LOC106331287, LOC106300544, LOC106295087, LOC106341747, LOC106331907, LOC106341235, LOC106297774, LOC106334524, LOC106296309, LOC106329413, LOC106344865, LOC106316026, LOC106317098, LOC106301499, LOC106293121, LOC106333609, LOC106303663, LOC106297523, LOC106325833, LOC106298222,
LOC106295075, LOC106327901, LOC106330846, LOC106320327, LOC106322504, LOC106295091, LOC106319787, LOC106318824, LOC106320048, LOC106335537, LOC106311847, LOC106340459, LOC106328880, LOC106323984, LOC106323230, LOC106327039, LOC106344808, LOC106340860, LOC106310500, LOC106330920, LOC106322789, LOC106334134, LOC106308226, LOC106337470, LOC106315344,
LOC106309385, LOC106311555, LOC106333941, LOC106295424, LOC106341472, LOC106306939, LOC106313275, LOC106294944, LOC106308005, LOC106331532, LOC106321551, LOC106302965, LOC106317660, LOC106295615, LOC106320716, LOC106332412, LOC106308421, LOC106292585, LOC106324195, LOC106338582, LOC106300203, LOC106318142, LOC106333357, LOC106332191, LOC106337508,
LOC106301310, LOC106295850, LOC106294917, LOC106315437, LOC106310285, LOC106311915, LOC106333225, LOC106315926, LOC106301532, LOC106335088, LOC106343427, LOC106335080, LOC106317829, LOC106315782, LOC106331925, LOC106336880, LOC106316369, LOC106325025, LOC106316241, LOC106303531, LOC106318236, LOC106314713, LOC106340690, LOC106335872, LOC106335271,
LOC106307001, LOC106293202, LOC106316034, LOC106343730, LOC106312743, LOC106334990, LOC106343915, LOC106315642, LOC106344568, LOC106294271, LOC106323000, LOC106299218, LOC106323958, LOC106310055, LOC106322478, LOC106338653, LOC106300331, LOC106302682, LOC106335716, LOC106328846, LOC106307922, LOC106321464, LOC106308050, LOC106296860, LOC106296445,
LOC106330564, LOC106292738, LOC106304267, LOC106324114, LOC106329879, LOC106312023, LOC106329588, LOC106339687, LOC106306258, LOC106292905, LOC106339553, LOC106317107, LOC106339042, LOC106342938, LOC106299163, LOC106340184, LOC106325243, LOC106317989, LOC106312466, LOC106339129, LOC106307673, LOC106338266, LOC106301825, LOC106309664, LOC106307544,
LOC106325198, LOC106303832, LOC106341308, LOC106300999, LOC106328276, LOC106337066, LOC106342990, LOC106310257, LOC106300015, LOC106333959, LOC106315865, LOC106307232, LOC106340434, LOC106340044, LOC106295095, LOC106341096, LOC106340713, LOC106315006, LOC106341789, LOC106327594, LOC106325268, LOC106313454, LOC106319329, LOC106329202, LOC106293113,
LOC106298592, LOC106293530, LOC106323503, LOC106292588, LOC106326640, LOC106324717, LOC106312029, LOC106315320, LOC106339900, LOC106301935, LOC106314187, LOC106319423, LOC106306372, LOC106305627, LOC106294807, LOC106308457, LOC106323170, LOC106312354, LOC106308194, LOC106305228, LOC106294738, LOC106319857, LOC106333265, LOC106295974, LOC106310970,
LOC106315579, LOC106318550, LOC106306066, LOC106319253, LOC106305787, LOC106332957, LOC106318950, LOC106309200, LOC106307892, LOC106320212, LOC106316477, LOC106313308, LOC106311843, LOC106336903, LOC106334445, LOC106300978, LOC106344700, LOC106342025, LOC106327406, LOC106305626, LOC106342554, LOC106323683, LOC106325016, LOC106318746, LOC106298469,
LOC106340113, LOC106344240, LOC106330914, LOC106343423, LOC106306398, LOC106317067, LOC106309106, LOC106306963, LOC106297393, LOC106309221, LOC106332610, LOC106312880, LOC106308803, LOC106296245, LOC106334995, LOC106316345, LOC106340204, LOC106296832, LOC106313210, LOC106338069, LOC106343540, LOC106337640, LOC106328424, LOC106314168, LOC106340089,
LOC106305579, LOC106318478, LOC106335590, LOC106324804, LOC106334866, LOC106315539, LOC106339611, LOC106322992, LOC106311086, LOC106295009, LOC106324682, LOC106310709, LOC106329508, LOC106293397, LOC106296864, LOC106312321, LOC106299314, LOC106323845, LOC106308829, LOC106319017, LOC106316364, LOC106317773, LOC106301892, LOC106299796, LOC106332055,
LOC106327477, LOC106293427, LOC106314320, LOC106311466, LOC106293185, LOC106294430, LOC106292463, LOC106300312, LOC106324836, LOC106302221, LOC106323827, LOC106307332, LOC106295652, LOC106306938, LOC106309486, TRNAR-CCG, LOC106302463, LOC106303190, LOC106314218, LOC106332894, LOC106304162, LOC106304985, LOC106307495, LOC106334819, LOC106300245,
LOC106331809, LOC106314913, LOC106332876, LOC106331386, LOC106312253, LOC106327020, LOC106300135, LOC106310000, LOC106341899, LOC106306603, LOC106319203, LOC106300508, LOC106315691, LOC106327896, LOC106296051, LOC106325498, LOC106327125, LOC106320547, LOC106341568, LOC106318330, LOC106318839, LOC106329481, LOC106303840, LOC106342728, LOC106328624,
LOC106306552, LOC106303679, LOC106293276, LOC106308132, LOC106344966, LOC106306003, LOC106296582, LOC106334126, LOC106310570, LOC106328930, LOC106337291, LOC106305899, LOC106332617, LOC106334726, LOC106330269, LOC106321284, LOC106298361, LOC106319931, LOC106298504, LOC106336755, LOC106334343, LOC106293625, LOC106306422, LOC106311363, LOC106343273

Regulon: LOC106306406 targets
